Carbapenem biosynthesis - Brevibacillus sp. 7WMA2
KEGG pathway brw00332
Organism: Brevibacillus sp. 7WMA2 (Prokaryotes > Bacteria > Bacilli > Brevibacillus)
Genes are placed on KEGG's reference pathway by orthology. The organism may not use every step.
Class: Metabolism > Biosynthesis of other secondary metabolites

Carbapenems are broad-spectrum beta-lactam antibiotics, which are often considered as the antibiotics of last resort. A naturally occurring carbapenem, thienamycin, was first discovered in Streptomyces cattleya. This diagram shows how a simple carbapenem, carbapenem-3-carboxylate, is synthesized from malonyl-CoA and pyrroline-5-carboxylate. For structurally complex carbapenems, such as thienamycin, olivanic acid, epi-thienamycin and carbapenems of the OA-6129 group, uncertainty remains about the mechanism and timing for the inversion of the C-5 carbapenam bridgehead, the desaturation of the C-2/C-3 bond and the attachment of the C-2 and C-6 side chains.

[Reactions]
L-Glutamate => L-Glutamyl 5-phosphate. ATP + L-Glutamate <=> ADP + L-Glutamyl 5-phosphate (R00239, EC 2.7.2.11). Catalysed by glutamate 5-kinase: proB (GOP56_13555).
L-Glutamyl 5-phosphate => L-Glutamate 5-semialdehyde. L-Glutamate 5-semialdehyde + Orthophosphate + NADP+ <=> L-Glutamyl 5-phosphate + NADPH + H+ (R03313, EC 1.2.1.41). Catalysed by glutamate-5-semialdehyde dehydrogenase: GOP56_13560.

[Compounds on the reference map, across all species]
CoA; L-Glutamate; Malonyl-CoA; L-Proline; Pantetheine; Pantetheine 4'-phosphate; L-Glutamate 5-semialdehyde; L-Glutamyl 5-phosphate; (S)-1-Pyrroline-5-carboxylate; Thienamycin; (5R)-Carbapen-2-em-3-carboxylate; Epithienamycin E; (2S,5S)-trans-Carboxymethylproline; (3S,5S)-Carbapenam-3-carboxylic acid; 8-Dehydroxythienamycin; Northienamycin; PS-5; OA-6129 B1; OA-6129 B2; N-Acetylthienamycin; Epithienamycin F; OA-6129 A; OA-6129 C; MM 4550; Deacetylepithienamycin F; C20818; C20819; 2,3-Dihydrothienamycin; C20821; C20822; C20823; (2R,3R,5R)-2-(S-Pantetheinyl)-carbapenam-3-carboxylate; (2R,3R,5S,6R)-6-(Methyl)-2-(S-pantetheinyl)-carbapenam-3-carboxylate; (2R,3R,5S,6R)-6-(Ethyl)-2-(S-pantetheinyl)-carbapenam-3-carboxylate; C23073

[Related pathways]
Arginine and proline metabolism
